SFSWAP: predicted functional interactions
Reactome functional interaction network. Organism: Homo sapiens.

- SFSWAP has a predicted functional interaction (classifier score) with ARGLU1 (0.89), CHERP (0.90), DDX23 (0.88), EWSR1 (0.88), PNN (0.93), RBM17 (0.88), RBM42 (0.88), RBM4B (0.88), RNPS1 (0.90), SF1 (0.94), SNRNP40 (0.90), SNRNP70 (0.92), SRPK2 (0.90), U2SURP (0.90).